# Two-component system - Halomonas kashgarensis
KEGG pathway hka02020
Organism: Halomonas kashgarensis (Prokaryotes > Bacteria > other Gammaproteobacteria > Halomonas)
Genes are placed on KEGG's reference pathway by orthology. The organism may not use every step.
Only part of this genome's gene assignments is listed here.
Class: Environmental Information Processing > Signal transduction

Interactions and regulation (reference wiring, genes placed by orthology)
Orthophosphate is linked to phoR (relation type not given).
phoR activates phoB by phosphorylation.
Nitrogen is linked to glnL (relation type not given).
glnL activates glnG by phosphorylation.
glnG induces expression of glnA.

Genes
frdA (R5M92_00695): succinate dehydrogenase flavoprotein subunit [K00244; EC 1.3.5.1]
R5M92_00690: succinate dehydrogenase/fumarate reductase iron-sulfur subunit [K00245; EC 1.3.5.1]
ccoN (R5M92_12125): cytochrome c oxidase cbb3-type subunit I [K00404; EC 7.1.1.9]
ccoO (R5M92_12130): cytochrome c oxidase cbb3-type subunit II [K00405]
ccoP (R5M92_12140): cytochrome c oxidase cbb3-type subunit III [K00406]
petA (R5M92_06870): ubiquinol-cytochrome c reductase iron-sulfur subunit [K00411; EC 7.1.1.8]
cydB (R5M92_05390): cytochrome bd ubiquinol oxidase subunit II [K00426; EC 7.1.1.7]
R5M92_13100: acetyl-CoA C-acetyltransferase [K00626; EC 2.3.1.9]
glnA (R5M92_14165): glutamine synthetase [K01915; EC 6.3.1.2]
dnaA (R5M92_00005): chromosomal replication initiator protein [K02313]
flhC (R5M92_00560): flagellar transcriptional activator FlhC [K02402]
cheA (R5M92_00575): two-component system, chemotaxis family, sensor kinase CheA [K03407; EC 2.7.13.3]
csrA (R5M92_09195): carbon storage regulator [K03563]
phoR (R5M92_15625): two-component system, OmpR family, phosphate regulon sensor histidine kinase PhoR [K07636; EC 2.7.13.3]
phoB (R5M92_15630): two-component system, OmpR family, phosphate regulon response regulator PhoB [K07657]
glnL (R5M92_14155): two-component system, NtrC family, nitrogen regulation sensor histidine kinase GlnL [K07708; EC 2.7.13.3]
glnG (R5M92_14150): two-component system, NtrC family, nitrogen regulation response regulator GlnG [K07712]
R5M92_08655: TRAP transporter substrate-binding protein [K11688]
dctP (R5M92_09485): TRAP transporter substrate-binding protein DctP [K11688]
R5M92_10580: TRAP transporter substrate-binding protein [K11688]
R5M92_12005: DctP family TRAP transporter solute-binding subunit [K11688]
R5M92_14670: TRAP transporter substrate-binding protein [K11688]
R5M92_15285: TRAP transporter small permease [K11689]
